Pathway: Other glycan degradation - Trichoderma reesei RUT C-30
KEGG pathway trr00511
Organism: Trichoderma reesei RUT C-30 (Eukaryotes > Fungi > Ascomycetes > Sordariomycetes)
Projected from a reference pathway through KEGG orthologs, so not all of it need apply to this organism.
Class: Metabolism > Glycan biosynthesis and metabolism

Genes:
  M419DRAFT_104242: chitobiase precursor [K12373; EC 3.2.1.52]
  M419DRAFT_7256: glycoside hydrolase [K12373; EC 3.2.1.52]
  M419DRAFT_99285: chitobiase precursor [K12373; EC 3.2.1.52]
  M419DRAFT_128386: alpha-mannosidase [K01191; EC 3.2.1.24]
  M419DRAFT_12549: beta-mannosidase A [K01192; EC 3.2.1.25]
  M419DRAFT_127187: beta-mannosidase [K01192; EC 3.2.1.25]
  M419DRAFT_34103: glycoside hydrolase [K01192; EC 3.2.1.25]
  M419DRAFT_67432: family 2 glycosyl hydrolase [K01192; EC 3.2.1.25]
  M419DRAFT_93487: putative beta-mannosidase A [K01192; EC 3.2.1.25]
  M419DRAFT_38400: hypothetical protein [K15923; EC 3.2.1.51]
  M419DRAFT_39268: hypothetical protein [K15923; EC 3.2.1.51]
  M419DRAFT_93099: aspartylglucosaminidase [K01444; EC 3.5.1.26]
